Pathway: D-Amino acid metabolism - Corynebacterium freneyi
KEGG pathway cfy00470
Organism: Corynebacterium freneyi (Prokaryotes > Bacteria > Actinomycetota > Corynebacterium)
The steps and any description are KEGG's general ones. This genome's genes are matched to them by orthology.
Class: Metabolism > Metabolism of other amino acids

Reactions
* L-Alanine <=> D-Alanine (R00401, EC 5.1.1.1). Catalysed by alanine racemase: alr (I6L56_10420).
* D-Alanine => D-Alanyl-D-alanine. ATP + 2 D-Alanine <=> ADP + Orthophosphate + D-Alanyl-D-alanine (R01150, EC 6.3.2.4). Catalysed by D-alanine-D-alanine ligase: I6L56_01180.
* D-Glutamine => D-Glutamate. D-Glutamine + H2O <=> D-Glutamate + Ammonia (R01579, EC 3.5.1.2). Catalysed by glutaminase: glsA (I6L56_04370); phosphoribosylformylglycinamidine synthase subunit PurQ / glutaminase: purQ (I6L56_06770).
* D-Glutamate => UDP-N-acetylmuramoyl-L-alanyl-D-glutamate. ATP + UDP-N-acetylmuramoyl-L-alanine + D-Glutamate <=> ADP + Orthophosphate + UDP-N-acetylmuramoyl-L-alanyl-D-glutamate (R02783, EC 6.3.2.9). Catalysed by UDP-N-acetylmuramoylalanine--D-glutamate ligase: murD (I6L56_04000).
* L-Glutamate <=> D-Glutamate (R00260, EC 5.1.1.3). Catalysed by glutamate racemase: murI (I6L56_11715).
* meso-2,6-Diaminoheptanedioate => L-Lysine. meso-2,6-Diaminoheptanedioate <=> L-Lysine + CO2 (R00451, EC 4.1.1.20). Catalysed by diaminopimelate decarboxylase: lysA (I6L56_00450).
